# Chromatin organisation > post-translational histone modification > histone methylation > lysine methylation > class-I histone methyltransferase activities > PRC2 histone methylation complex > associated protein factors

Organism: Physcomitrium patens
Source: MapMan bin assignment (MapMan store resource 542)

Chromatin organisation > post-translational histone modification > histone methylation > lysine methylation > class-I histone methyltransferase activities > PRC2 histone methylation complex > associated protein factors > PRC2-recruiting factor (TRB) (2):
pp3c13_1310v3.1 pp3c3_1630v3.1

Chromatin organisation > post-translational histone modification > histone methylation > lysine methylation > class-I histone methyltransferase activities > PRC2 histone methylation complex > associated protein factors > chromatin-silencing modulator (BLI) (3):
pp3c20_15710v3.1 pp3c23_8100v3.1 pp3c24_10590v3.1

Chromatin organisation > post-translational histone modification > histone methylation > lysine methylation > class-I histone methyltransferase activities > PRC2 histone methylation complex > associated protein factors > histone H3 demethylase (ICU11/CP) (2):
- pp3c20_16770v3.1
- pp3c23_2910v3.1

Identifier: 12.3.1.1.2.1.2
Parent bin: Chromatin organisation > post-translational histone modification > histone methylation > lysine methylation > class-I histone methyltransferase activities > PRC2 histone methylation complex
Child terms with annotated genes: Chromatin organisation > post-translational histone modification > histone methylation > lysine methylation > class-I histone methyltransferase activities > PRC2 histone methylation complex > associated protein factors > PRC2-recruiting factor (TRB) (2); Chromatin organisation > post-translational histone modification > histone methylation > lysine methylation > class-I histone methyltransferase activities > PRC2 histone methylation complex > associated protein factors > chromatin-silencing modulator (BLI) (3); Chromatin organisation > post-translational histone modification > histone methylation > lysine methylation > class-I histone methyltransferase activities > PRC2 histone methylation complex > associated protein factors > histone H3 demethylase (ICU11/CP) (2)
